MapMan bin: Vesicle trafficking > target membrane tethering > TRAPP (Trafficking-Protein-Particle) complexes > TRAPP-I/II/III complex-shared components > TRS20 component
Species: Galdieria sulphuraria
Database: MapMan bin assignment (Mercator4 X4, Ensembl Plants 39)
Identifier: 22.7.7.1.2
Parent bin: Vesicle trafficking > target membrane tethering > TRAPP (Trafficking-Protein-Particle) complexes > TRAPP-I/II/III complex-shared components

Genes assigned to this bin (1):
- Gasu_18350 (trafficking protein particle complex subunit 2-like protein)
